Ligand: Icam2
Organism: Rattus norvegicus

Receptors in cell-cell communication lists:
Cd209a: listed by ConnectomeDB2025; inferred from the human pair; PMID 11017109
Itgal: listed by ConnectomeDB2025; inferred from the human pair; PMID 11353828, 15023143, 15728350
Itgam: listed by ConnectomeDB2025; inferred from the human pair; PMID 10352278
Itgb2: listed by ConnectomeDB2025; inferred from the human pair; PMID 11353828, 15728350, 9786897